Organism: Actinobacillus delphinicola. Proteins placed by automatic annotation (unreviewed entries).

Sub-pathway: UDP-N-acetyl-alpha-D-glucosamine from N-acetyl-alpha-D-glucosamine 1-phosphate
Step 1 of 1: UDP-N-acetylglucosamine diphosphorylase (EC 2.7.7.23); glucosamine-1-phosphate N-acetyltransferase (EC 2.3.1.157). Genes: glmU (NCTC12871_00809, A0A448TTU2)
  N-acetyl-alpha-D-glucosamine 1-phosphate + UTP + H(+) = UDP-N-acetyl-alpha-D-glucosamine + diphosphate [RHEA:13509]
  alpha-D-glucosamine 1-phosphate + acetyl-CoA = N-acetyl-alpha-D-glucosamine 1-phosphate + CoA + H(+) [RHEA:13725]

Pathway: UDP-N-acetyl-alpha-D-glucosamine biosynthesis (nucleotide-sugar biosynthesis) in Actinobacillus delphinicola.
